Synthesis of DNA

Organism: Arabidopsis halleri
Source: Plant Reactome R-AHA-9675868; GO: DNA replication (GO:0006260)

Inferred computationally, by protein orthology, from the curated rice pathway; names of forms and residue numbers follow that pathway's proteins.

Part of: S phase
Contains the pathways:
- DNA replication Initiation (followed by: DNA strand Elongation)
- DNA strand Elongation (followed by: Maturation)
- Maturation

Participating genes (sub-pathways included) (36): g01305, g01634, g02394, g05779, g06948, g06949, g07294, g07680, g09154, g11576, g11969, g11979, g12413, g13389, g15339, g17037, g17279, g17921, g18218, g18284, g18702, g20466, g21037, g21081, g21863, g23651, g25091, g26526, g27447, g27474, g28248, g28865, g29444, g29557, g30058, g31443